MapMan bin: Protein modification > glycosylation > O-linked glycosylation > serine/threonine O-linked glycosylation > N-acetylglucosamine transferase (SEC)
Species: Glycine max
Database: MapMan bin assignment (PLAZA 5.0)
Identifier: 18.1.2.2.2
Parent bin: Protein modification > glycosylation > O-linked glycosylation > serine/threonine O-linked glycosylation

Genes assigned to this bin (2):
- LOC100798815 (probable UDP-N-acetylglucosamine--peptide N-acetylglucosaminyltransferase SEC)
- LOC100806661 (probable UDP-N-acetylglucosamine--peptide N-acetylglucosaminyltransferase SEC)
